RNA processing > pre-mRNA splicing > U1/U2/U4/U5-associated Sm accessory ribonucleoprotein complex > component Sm-E
Fragaria vesca, MapMan bin assignment (PLAZA 5.0)

Identifier: 16.2.2.5
Parent bin: RNA processing > pre-mRNA splicing > U1/U2/U4/U5-associated Sm accessory ribonucleoprotein complex

Genes assigned to this bin (2):
- FvH4_7g02280
- FvH4_4g08420
